4 hydroxyphenylacetate catabolism in Acidiferrobacter thiooxydans ZJ
Subsystem of EMBL GEMs Acidiferrobacter thiooxydans ZJ, a genome-scale metabolic model of Acidiferrobacter thiooxydans ZJ. It holds 6 reactions and 1 gene.
The model file names no subsystems; reactions are grouped by the subsystem or pathway that their identifiers have in BiGG, VMH, KEGG or MetaCyc, so a group may be only a fragment of its pathway.

1. 4 hydroxyphenylacetate 3 monooxygenase FADH2, EC 1.14.14.9
   Flavin adenine dinucleotide reduced + O2 + 4-Hydroxyphenylacetate → Flavin adenine dinucleotide oxidized + H2O + 3-4-Dihydroxyphenylacetate  (cytosol)

2. 3 4 dihydroxyphenylacetate 2 3 dioxygenase, EC 1.13.11.15
   O2 + 3-4-Dihydroxyphenylacetate → H+ + 2-Hydroxy-5-carboxymethylmuconate-Semialdehyde  (cytosol)

3. 4 carboxy 2 hydroxymuconate 6 semialdehyde dehydrogenase, EC 1.2.1.60
   H2O + Nicotinamide adenine dinucleotide + 2-Hydroxy-5-carboxymethylmuconate-Semialdehyde → 2 H+ + Nicotinamide adenine dinucleotide - reduced + 5-Carboxymethyl-2-hydroxymuconate  (cytosol)

4. 5 carboxy 2 oxohept 3 enedioate decarboxylation
   H+ + 5-Carboxy-2-oxohept-3-enedioate → CO2 + 2-Hydroxyhepta-2-4-dienedioate  (cytosol)
   Genes: WP_065970432.1

5. 2hh24dd hydratase
   H2O + 2-Hydroxyhepta-2-4-dienedioate → 4-Hydroxy-2-ketopimelate  (cytosol)

6. 4h2kpi Lyase, EC 4.1.2.52
   4-Hydroxy-2-ketopimelate → Pyruvate + Succinic semialdehyde  (cytosol)